One subsystem of EMBL GEMs cyanobacterium endosymbiont of Epithemia turgida isolate EtSB Lake Yunoko, a genome-scale metabolic model of cyanobacterium endosymbiont of Epithemia turgida isolate EtSB Lake Yunoko: 3 reactions and 1 gene.
The model file names no subsystems; reactions are grouped by the subsystem or pathway that their identifiers have in BiGG, VMH, KEGG or MetaCyc, so a group may be only a fragment of its pathway.

1. FMN reductase  NADPH dependent
   FMN + H+ + NADPH => NADP+ + Flavin mononucleotide reduced  (cytosol)

2. Menaquinol oxidase  71 protons
   2 H+ [cytosol] + 0.5 O2 [cytosol] + Menaquinol 7 [cytosol] => H2O [cytosol] + 2 H+ [extracellular space] + Menaquinone 7 [cytosol]

3. NADH dehydrogenase  Menaquinone 7  no proton
   H+ + NADH + Menaquinone 7 => NAD+ + Menaquinol 7  (cytosol)
   Genes: WP_044106761.1

Subsystem: Membrane bioenergetics